One subsystem of EMBL GEMs Anaerobranca californiensis DSM 14826, a genome-scale metabolic model of Anaerobranca californiensis DSM 14826: 6 reactions and 5 genes.
The model file names no subsystems; reactions are grouped by the subsystem or pathway that their identifiers have in BiGG, VMH, KEGG or MetaCyc, so a group may be only a fragment of its pathway.

reaction | equation | compartment | EC | gene rule | PMID
Nicotinate-mononucleotide adenylyltransferase | ATP + Deamino-NAD+ + L-Glutamine + H2O => AMP + L-Glutamate + H+ + NAD+ + Diphosphate | cytosol | 6.3.5.1 | WP_072906186.1 | -
Nicotinamide ribonucleotide phosphohydrolase | H2O + NMN => Phosphate + N Ribosylnicotinamide C11H15N2O5 | cytosol | 3.1.3.5 | WP_072906900.1 or WP_072907717.1 | -
Purine nucleoside phosphorylase | Phosphate + N Ribosylnicotinamide C11H15N2O5 <=> H+ + Nicotinamide + Alpha-D-Ribose 1-phosphate | cytosol | 2.4.2.1 | WP_072905720.1 or WP_072906235.1 | -
Nucleotide phosphatase | H+ + Nicotinate + Alpha-D-Ribose 1-phosphate => Phosphate + Nicotinate D-ribonucleoside | cytosol | 2.4.2.1 | WP_072905720.1 | -
Nicotinate D-ribonucleotide synthase (ATP) | ATP + Nicotinate D-ribonucleoside => ADP + H+ + Nicotinate D-ribonucleotide | cytosol | 2.7.1.173 | WP_072907717.1 | -
5'-nucleotidase | H2O + Nicotinate D-ribonucleotide => Phosphate + Nicotinate D-ribonucleoside | cytosol | 3.1.3.5 | WP_072906900.1 | -

Genes: WP_072906186.1, WP_072907717.1, WP_072906900.1, WP_072905720.1, WP_072906235.1

Subsystem: NAD Metabolism